Organism: Rubellimicrobium rubrum. Proteins placed by automatic annotation (unreviewed entries).

Member: dTDP-4-dehydrorhamnose 3,5-epimerase (EC 5.1.3.13). Genes: rfbC (FHG66_07865, A0A5C4N171)
  dTDP-4-dehydro-6-deoxy-alpha-D-glucose = dTDP-4-dehydro-beta-L-rhamnose [RHEA:16969]
Member: dTDP-4-dehydrorhamnose reductase (EC 1.1.1.133). Genes: rfbD (FHG66_07875, A0A5C4MZQ3)
  dTDP-beta-L-rhamnose + NADP(+) = dTDP-4-dehydro-beta-L-rhamnose + NADPH + H(+) [RHEA:21796]

Pathway: dTDP-L-rhamnose biosynthesis (carbohydrate biosynthesis) in Rubellimicrobium rubrum.
